Organism: Morus notabilis
Source: PlantRegMap
Method: promoter scan with the factor's binding motif, no further support

Genes with the motif in their promoter (768):
L484_026711, L484_000089, L484_020567, L484_017544, L484_009847, L484_020210, L484_006490, L484_021323, L484_005961, L484_012188, L484_019799, L484_006620, L484_010739, L484_007597, L484_014710, L484_005488, L484_011381, L484_026322, L484_012386, L484_024498, L484_006038, L484_022932, L484_003489, L484_020538, L484_000409,
L484_017942, L484_002528, L484_015833, L484_005711, L484_002260, L484_017978, L484_008774, L484_020957, L484_010691, L484_018254, L484_021812, L484_024087, L484_019227, L484_015451, L484_004111, L484_007693, L484_025019, L484_005584, L484_005859, L484_025686, L484_014216, L484_012906, L484_019165, L484_016013, L484_015327,
L484_017224, L484_018814, L484_006214, L484_026843, L484_018358, L484_019289, L484_010899, L484_021875, L484_027572, L484_025200, L484_024378, L484_001073, L484_017117, L484_025597, L484_020921, L484_007726, L484_026978, L484_004770, L484_026552, L484_022108, L484_019504, L484_014272, L484_011559, L484_027452, L484_028063,
L484_000616, L484_002396, L484_019817, L484_015965, L484_025080, L484_026281, L484_007690, L484_022600, L484_003402, L484_004034, L484_027139, L484_019786, L484_016710, L484_001900, L484_008458, L484_015026, L484_022980, L484_020360, L484_007917, L484_027390, L484_005278, L484_018722, L484_017082, L484_007586, L484_020449,
L484_005706, L484_023835, L484_021072, L484_019162, L484_021349, L484_021354, L484_023662, L484_019584, L484_021393, L484_019697, L484_014134, L484_001672, L484_010142, L484_008253, L484_012917, L484_006905, L484_019888, L484_012583, L484_018450, L484_022053, L484_013596, L484_004763, L484_002399, L484_005207, L484_007745,
L484_023561, L484_008002, L484_015030, L484_027754, L484_026704, L484_024240, L484_027363, L484_007218, L484_026202, L484_024808, L484_002345, L484_014982, L484_000674, L484_027546, L484_003877, L484_026960, L484_018699, L484_007896, L484_011105, L484_024130, L484_001214, L484_013388, L484_010639, L484_015455, L484_001012,
L484_017833, L484_001606, L484_000865, L484_002526, L484_001008, L484_009786, L484_014281, L484_004875, L484_001825, L484_000948, L484_020376, L484_019642, L484_024038, L484_024678, L484_013967, L484_018220, L484_024168, L484_007723, L484_017601, L484_019004, L484_024341, L484_009090, L484_005448, L484_015629, L484_011171,
L484_026082, L484_006912, L484_006567, L484_014166, L484_026409, L484_025433, L484_023522, L484_016178, L484_026280, L484_020579, L484_018987, L484_002113, L484_007526, L484_000644, L484_018565, L484_016960, L484_012564, L484_010299, L484_014206, L484_017682, L484_027354, L484_022330, L484_027008, L484_024935, L484_012466,
L484_007727, L484_015490, L484_010111, L484_007101, L484_022321, L484_022191, L484_023523, L484_011761, L484_027609, L484_006054, L484_015936, L484_018190, L484_001248, L484_028008, L484_005046, L484_023569, L484_004188, L484_013694, L484_009799, L484_011505, L484_025497, L484_008547, L484_014696, L484_004844, L484_023145,
L484_014921, L484_005139, L484_006627, L484_020069, L484_017835, L484_013297, L484_025622, L484_011277, L484_011874, L484_023589, L484_021997, L484_000214, L484_020831, L484_020599, L484_009227, L484_004145, L484_008432, L484_007593, L484_025046, L484_024305, L484_014647, L484_009424, L484_017447, L484_008529, L484_027433,
L484_004923, L484_007181, L484_022759, L484_010892, L484_013461, L484_004387, L484_007122, L484_023778, L484_018382, L484_004533, L484_002064, L484_016669, L484_023546, L484_021824, L484_010534, L484_005776, L484_016538, L484_010017, L484_001766, L484_008955, L484_007227, L484_023777, L484_001039, L484_015333, L484_000640,
L484_009823, L484_025832, L484_018314, L484_021514, L484_002658, L484_010977, L484_020641, L484_019080, L484_013016, L484_002065, L484_024208, L484_023667, L484_001968, L484_012007, L484_009886, L484_008313, L484_006547, L484_027608, L484_025104, L484_001011, L484_024451, L484_010984, L484_025035, L484_019784, L484_005936,
L484_013804, L484_002086, L484_026356, L484_001421, L484_023548, L484_025255, Cytokinin, L484_007737, L484_008461, L484_015090, L484_026151, L484_014076, L484_016626, L484_009174, L484_027254, L484_022077, L484_025713, L484_012154, L484_007168, L484_011745, L484_013033, L484_025153, L484_008897, L484_016771, L484_025727,
L484_017118, L484_018059, L484_012898, L484_021999, L484_005942, L484_024790, L484_001322, L484_005243, L484_009511, L484_015827, L484_006986, L484_015960, L484_021106, L484_010030, Retrovirus-related, L484_019626, L484_018535, L484_024676, L484_019460, L484_022440, L484_004631, L484_009714, L484_008082, L484_006310, L484_004516,
L484_018579, L484_022331, L484_001557, L484_018831, L484_024323, L484_017337, L484_002259, L484_017689, L484_017909, L484_020994, L484_012213, L484_003686, L484_004237, L484_002099, L484_009606, L484_022743, L484_007999, L484_025279, L484_019660, L484_026141, L484_008464, L484_001155, L484_019942, L484_011802, L484_013184,
L484_024377, L484_000437, L484_019747, L484_016627, L484_015329, L484_022577, L484_011163, L484_026873, L484_004873, L484_012946, L484_012349, L484_020717, L484_017448, L484_017881, L484_019089, L484_019065, L484_027835, L484_008448, L484_015832, L484_019850, L484_012476, L484_006757, L484_025394, L484_019641, L484_003268,
L484_024295, L484_005965, L484_017395, L484_027658, L484_000104, L484_004507, L484_009566, L484_008222, L484_023449, L484_009067, L484_015700, L484_023874, L484_015297, L484_015899, L484_007327, L484_027357, L484_017123, L484_016563, L484_007011, L484_000966, L484_003383, L484_014056, L484_006636, L484_013392, L484_006409,
L484_011841, L484_024998, L484_026340, L484_007079, L484_000189, L484_026230, L484_003232, L484_023491, L484_021746, L484_006190, L484_021465, L484_024204, L484_019874, L484_013795, L484_014380, L484_003394, L484_020460, L484_014334, L484_015947, L484_002951, L484_014217, L484_011549, L484_024266, L484_023428, L484_023999,
L484_011989, L484_021484, L484_008829, L484_015758, L484_017983, L484_006193, L484_011243, L484_022523, L484_009089, Protein, L484_023370, L484_026729, L484_019043, L484_006551, L484_027035, L484_014589, L484_007450, L484_010092, L484_019430, L484_021341, L484_021121, L484_018278, L484_015433, TMV, L484_021754,
L484_026793, L484_001810, L484_020236, L484_025876, L484_012333, L484_009031, L484_001656, L484_025307, L484_010887, L484_008419, L484_014874, L484_010559, L484_025825, L484_013099, L484_009041, L484_025449, L484_012084, L484_020734, L484_020907, L484_011170, L484_018723, L484_008466, L484_011104, L484_008931, L484_021988,
L484_023987, L484_022587, L484_002912, L484_009289, L484_017543, L484_011380, L484_014007, L484_011156, L484_013695, L484_016620, L484_011516, L484_023669, L484_024576, L484_027742, L484_007219, L484_013169, L484_014122, L484_013011, L484_025201, L484_006194, L484_003855, L484_010332, L484_014690, L484_020213, L484_011504,
L484_006641, L484_010476, L484_004812, L484_005470, L484_021239, L484_016066, L484_000866, L484_009162, L484_006152, L484_010802, L484_020738, L484_018810, L484_001112, L484_017757, L484_023887, L484_012871, L484_007157, L484_004459, L484_010311, L484_002530, L484_023377, L484_024394, L484_014259, L484_000780, L484_019928,
L484_024268, L484_001908, L484_006701, L484_010077, L484_007147, L484_009716, L484_004903, L484_002955, L484_023586, L484_001712, L484_020512, L484_024287, L484_005259, L484_002910, L484_007654, L484_020291, L484_027275, L484_005683, L484_003841, L484_023037, L484_009082, L484_017313, L484_026723, L484_026121, L484_012897,
L484_005402, L484_013766, L484_014563, L484_006445, L484_012707, L484_020509, L484_011693, L484_004362, L484_000144, L484_000078, L484_007805, L484_014877, L484_006401, L484_012636, L484_002659, L484_020945, L484_000619, L484_000781, L484_009295, L484_011159, L484_022669, L484_006906, L484_008565, L484_015978, L484_012588,
L484_012645, L484_027384, L484_023518, L484_006067, L484_017948, L484_009092, L484_004893, L484_005725, L484_021335, L484_000041, L484_010433, L484_026119, L484_005355, L484_023260, L484_026469, L484_018904, L484_009935, L484_004236, L484_024515, L484_024407, L484_011836, L484_002878, L484_021142, L484_004741, L484_016875,
L484_011183, L484_005354, L484_023521, L484_023282, L484_023571, L484_006816, L484_001670, L484_016208, L484_013105, L484_016965, L484_011877, L484_017042, L484_008403, L484_026251, L484_025603, L484_020995, L484_011506, L484_002291, L484_021900, L484_014719, L484_023278, L484_001846, L484_007601, L484_019698, L484_014713,
L484_004009, L484_004650, L484_008348, L484_021880, L484_020851, Polyubiquitin, L484_002264, L484_001686, L484_015979, L484_008620, L484_012768, L484_026136, L484_001934, L484_008927, L484_003255, L484_026594, L484_016086, L484_010852, L484_001762, L484_020381, L484_002901, L484_024030, L484_023450, L484_010198, L484_011942,
L484_026896, L484_007676, L484_009482, L484_019673, L484_021905, L484_025285, L484_019785, L484_011493, L484_009665, L484_025564, L484_025264, L484_024705, L484_018449, L484_012542, L484_002283, L484_014014, L484_011467, L484_002497, L484_003392, L484_000427, L484_021705, L484_009577, L484_003187, L484_023624, L484_009565,
L484_018584, L484_005361, L484_026752, L484_003446, L484_006700, L484_007165, L484_020695, L484_005334, L484_024155, L484_002846, L484_010314, L484_005171, L484_003800, L484_023679, L484_025841, L484_001297, L484_007124, L484_011472, L484_010088, L484_022427, L484_027531, L484_022658, L484_016004, L484_000525, L484_020259,
L484_000434, L484_021015, L484_011929, L484_021702, L484_001474, L484_024315, L484_005403, L484_025954, L484_001698, L484_014010, L484_028009, L484_004941, L484_022897, L484_002595, L484_013702, L484_020145, L484_006074, L484_024293, L484_026985, L484_010439, L484_004928, L484_025194, L484_008111, L484_026980, L484_026870,
L484_023378, L484_017103, L484_003565, L484_020133, L484_021927, L484_019920, L484_002531, L484_025457, L484_013592, L484_028097, L484_000486, L484_019149, L484_011781, L484_002710, L484_009058, L484_019792, L484_022380, L484_001007

Regulon: L484_027966 targets
